7,8-dihydroneopterin triphosphate biosynthesis in Azospirillum humicireducens

Class: Cofactor biosynthesis. Proteins placed by automatic annotation (unreviewed entries).

Sub-pathway: 7,8-dihydroneopterin triphosphate from GTP
Step 1 of 1: GTP cyclohydrolase I (EC 3.5.4.16). Genes: folE (A6A40_12420, A0A160JJP6)
  GTP + H2O = 7,8-dihydroneopterin 3'-triphosphate + formate + H(+) [RHEA:17473]
